Organism: Flintibacter hominis. Proteins placed by automatic annotation (unreviewed entries).

Sub-pathway: L-histidine from 5-phospho-alpha-D-ribose 1-diphosphate
Step 1 of 9: ATP phosphoribosyltransferase (EC 2.4.2.17). Genes: hisG (H8S11_06165, A0A8J6M839)
  1-(5-phospho-beta-D-ribosyl)-ATP + diphosphate = 5-phospho-alpha-D-ribose 1-diphosphate + ATP [RHEA:18473]
Step 2 of 9: phosphoribosyl-ATP diphosphatase (EC 3.6.1.31). Genes: hisE (H8S11_06210, A0A8J6J032)
  1-(5-phospho-beta-D-ribosyl)-ATP + H2O = 1-(5-phospho-beta-D-ribosyl)-5'-AMP + diphosphate + H(+) [RHEA:22828]
Step 3 of 9: phosphoribosyl-AMP cyclohydrolase (EC 3.5.4.19); phosphoribosyl-ATP diphosphatase (EC 3.6.1.31). Genes: hisI (H8S11_06205, A0A8J6J8E5)
  1-(5-phospho-beta-D-ribosyl)-5'-AMP + H2O = 1-(5-phospho-beta-D-ribosyl)-5-[(5-phospho-beta-D-ribosylamino)methylideneamino]imidazole-4-carboxamide [RHEA:20049]
  1-(5-phospho-beta-D-ribosyl)-ATP + H2O = 1-(5-phospho-beta-D-ribosyl)-5'-AMP + diphosphate + H(+) [RHEA:22828]
Step 4 of 9: 1-(5-phosphoribosyl)-5-[(5-phosphoribosylamino)methylideneamino]imidazole-4-carboxamide isomerase (EC 5.3.1.16). Genes: hisA (H8S11_06190, A0A8J6J8K1)
  1-(5-phospho-beta-D-ribosyl)-5-[(5-phospho-beta-D-ribosylamino)methylideneamino]imidazole-4-carboxamide = 5-[(5-phospho-1-deoxy-D-ribulos-1-ylimino)methylamino]-1-(5-phospho-beta-D-ribosyl)imidazole-4-carboxamide [RHEA:15469]
Step 5 of 9: imidazole glycerol-phosphate synthase (EC 4.3.2.10). Genes: hisF (H8S11_06200, A0A8J6J1B3)
  5-[(5-phospho-1-deoxy-D-ribulos-1-ylimino)methylamino]-1-(5-phospho-beta-D-ribosyl)imidazole-4-carboxamide + L-glutamine = D-erythro-1-(imidazol-4-yl)glycerol 3-phosphate + 5-amino-1-(5-phospho-beta-D-ribosyl)imidazole-4-carboxamide + L-glutamate + H(+) [RHEA:24793]
Step 5 of 9: imidazole glycerol-phosphate synthase (EC 4.3.2.10); glutaminase (EC 3.5.1.2). Genes: hisH (H8S11_06180, A0A8J6IXQ7)
  5-[(5-phospho-1-deoxy-D-ribulos-1-ylimino)methylamino]-1-(5-phospho-beta-D-ribosyl)imidazole-4-carboxamide + L-glutamine = D-erythro-1-(imidazol-4-yl)glycerol 3-phosphate + 5-amino-1-(5-phospho-beta-D-ribosyl)imidazole-4-carboxamide + L-glutamate + H(+) [RHEA:24793]
  L-glutamine + H2O = L-glutamate + NH4(+) [RHEA:15889]
Step 6 of 9: imidazoleglycerol-phosphate dehydratase (EC 4.2.1.19). Genes: hisB (H8S11_06175, A0A8J6M667)
  D-erythro-1-(imidazol-4-yl)glycerol 3-phosphate = 3-(imidazol-4-yl)-2-oxopropyl phosphate + H2O [RHEA:11040]
Step 7 of 9: histidinol-phosphate transaminase (EC 2.6.1.9). Genes: hisC (H8S11_02965, A0A8J6J7F5)
  L-histidinol phosphate + 2-oxoglutarate = 3-(imidazol-4-yl)-2-oxopropyl phosphate + L-glutamate [RHEA:23744]
Step 8 of 9: histidinol-phosphatase (EC 3.1.3.15). Genes: H8S11_08600 (A0A8J6JAZ0)
  L-histidinol phosphate + H2O = L-histidinol + phosphate [RHEA:14465]
Step 9 of 9: histidinol dehydrogenase (EC 1.1.1.23). Genes: hisD (H8S11_06170, A0A8J6M6X5)
  L-histidinol + 2 NAD(+) + H2O = L-histidine + 2 NADH + 3 H(+) [RHEA:20641]

Not placed at a step:
Other members. Genes: hisZ (H8S11_06160, A0A8J6MCY3)

Pathway: L-histidine biosynthesis (amino-acid biosynthesis) in Flintibacter hominis.
